# Multi-process regulation > SnRK1-kinase regulatory system > SnRK1 protein kinase complex > regulatory subunit gamma

Organism: Carica papaya
Source: MapMan bin assignment (PLAZA 5.0)

Genes assigned to this bin (2):
- Cpa.g.sc183.19
- Cpa.g.sc13.126

Identifier: 27.3.1.3
Parent bin: Multi-process regulation > SnRK1-kinase regulatory system > SnRK1 protein kinase complex
